RNA polymerase in Cognatishimia activa ECT2AJA-044

Genome GCF_017798205.1 (Alphaproteobacteria); 6 of 16 orthologous groups present.

- RpoA, DNA-directed RNA polymerase, alpha subunit/40 kD subunit (COG0202): HZ995_RS09475 (WP_209355424.1, 338 aa)
- RpoB, DNA-directed RNA polymerase, beta subunit/140 kD subunit (COG0085): HZ995_RS09220 (WP_209355381.1, 1378 aa)
- RpoC, DNA-directed RNA polymerase, beta' subunit/160 kD subunit (COG0086): HZ995_RS09225 (WP_209355382.1, 1415 aa)
- RpoD, DNA-directed RNA polymerase, sigma subunit (sigma70/sigma32) (COG0568): HZ995_RS00150 (WP_209356685.1, 659 aa), HZ995_RS01435 (WP_209356919.1, 298 aa), HZ995_RS03460 (WP_209357290.1, 286 aa)
- RpoE, DNA-directed RNA polymerase specialized sigma subunit, sigma24 family (COG1595): HZ995_RS00020 (WP_209356660.1, 181 aa), HZ995_RS01090 (WP_209356860.1, 194 aa), HZ995_RS06810 (WP_209358188.1, 173 aa), HZ995_RS09405 (WP_209355410.1, 167 aa), HZ995_RS09455 (WP_245168634.1, 161 aa)
- RpoZ, DNA-directed RNA polymerase, subunit K/omega (COG1758): HZ995_RS08725 (WP_209355290.1, 118 aa)
Not found in this genome: RpoE (COG3343), RpoEps (COG5503), RpoF (COG1460), RpoN (COG1508), FliA (COG1191), RPB5 (COG2012), RPB7 (COG1095), RPB9 (COG1594), RPB11 (COG1761), RPC10 (COG1996)
